Organism: Chara braunii
Source: MapMan bin assignment (PLAZA 5.0)

Genes assigned to this bin (1):
- CBR_g224

MapMan bin: RNA biosynthesis > RNA polymerase II-dependent transcription > transcription co-activation > TFIId complex > component TAF15
Identifier: 15.3.4.2.10
Parent bin: RNA biosynthesis > RNA polymerase II-dependent transcription > transcription co-activation > TFIId complex
